KDELR1: predicted functional interactions
Reactome functional interaction network. Organism: Homo sapiens.

KDELR1 has a predicted functional interaction (classifier score) with SURF4 (0.95).